Traf3ip3
Organism: Mus musculus (translated from human by orthology)
Identifier: A0A0A6YWR4

Regulation collected from pathway and interaction resources:
Ar (Androgen receptor) regulates transcription of Traf3ip3 [HTRIdb; PMID 20610535]
E2f4 (Transcription factor E2F4) regulates transcription of Traf3ip3 [HTRIdb; PMID 17531812]
Foxp3 (Forkhead box protein P3) regulates transcription of Traf3ip3 [HTRIdb; PMID 20554955]
Binding partners, no direction known: Emd [HINT, HuRI, IntAct; PMID 25910212, 25416956, 32296183]; Kash5 [HuRI, IntAct; PMID 25416956, 32296183]; Mob4 [HINT, IntAct, SPIKE; PMID 18782753, 33961781]; Ndel1 [HuRI, IntAct; PMID 25416956, 32296183]; Sike1 [HINT, IntAct, SPIKE; PMID 18782753, 33961781]; Strip1 [HINT, IntAct, SPIKE; PMID 18782753, 33961781]; Strn [HINT, IntAct; PMID 18782753, 33961781]; Strn3 [HINT, IntAct, SPIKE; PMID 18782753, 33961781]; Traf3 [HINT, HPRD; PMID 14572659, 32366851]